Lnx1
Organism: Mus musculus (translated from human by orthology)
Modification: ubiquitination
Protein name: E3 ubiquitin-protein ligase LNX

Substrates and sites (the sources may list a subunit or partner of the modifying enzyme):
1. Sufu: Lys59 [SIGNOR; PMID 33608498]; Lys470 [SIGNOR; PMID 33608498]